Pathway: Riboflavin metabolism - Ruania alkalisoli
KEGG pathway halt00740
Organism: Ruania alkalisoli (Prokaryotes > Bacteria > Actinomycetota > Ruania)
Projected from a reference pathway through KEGG orthologs, so not all of it need apply to this organism.
Class: Metabolism > Metabolism of cofactors and vitamins

[Riboflavin biosynthesis, plants and bacteria, GTP => riboflavin/FMN/FAD (module M00125, partly present)]
(1) GTP => 2,5-Diamino-6-(5-phospho-D-ribosylamino)pyrimidin-4(3H)-one. GTP + 4 H2O <=> Formate + 2,5-Diamino-6-(5-phospho-D-ribosylamino)pyrimidin-4(3H)-one + 2 Orthophosphate (R00425, EC 3.5.4.25). Catalysed by 3,4-dihydroxy 2-butanone 4-phosphate synthase / GTP cyclohydrolase II: ribB (IM660_02670).
(2) 2,5-Diamino-6-(5-phospho-D-ribosylamino)pyrimidin-4(3H)-one => 5-Amino-6-(5'-phosphoribosylamino)uracil. 2,5-Diamino-6-(5-phospho-D-ribosylamino)pyrimidin-4(3H)-one + H2O <=> 5-Amino-6-(5'-phosphoribosylamino)uracil + Ammonia (R03459, EC 3.5.4.26). Catalysed by diaminohydroxyphosphoribosylaminopyrimidine deaminase / 5-amino-6-(5-phosphoribosylamino)uracil reductase: ribD (IM660_02660).
(3) 5-Amino-6-(5'-phosphoribosylamino)uracil => 5-Amino-6-(5'-phospho-D-ribitylamino)uracil. 5-Amino-6-(5'-phospho-D-ribitylamino)uracil + NADP+ <=> 5-Amino-6-(5'-phosphoribosylamino)uracil + NADPH + H+ (R03458, EC 1.1.1.193). Catalysed by diaminohydroxyphosphoribosylaminopyrimidine deaminase / 5-amino-6-(5-phosphoribosylamino)uracil reductase: ribD.
(4) 5-Amino-6-(5'-phospho-D-ribitylamino)uracil => 5-Amino-6-(1-D-ribitylamino)uracil. Reaction R07280. No gene is listed for this step.
(5) New starting compound: D-Ribulose 5-phosphate => L-3,4-Dihydroxybutan-2-one 4-phosphate. D-Ribulose 5-phosphate <=> L-3,4-Dihydroxybutan-2-one 4-phosphate + Formate (R07281, EC 4.1.99.12). Catalysed by 3,4-dihydroxy 2-butanone 4-phosphate synthase / GTP cyclohydrolase II: ribB.
(6) 5-Amino-6-(1-D-ribitylamino)uracil + L-3,4-Dihydroxybutan-2-one 4-phosphate => 6,7-Dimethyl-8-(D-ribityl)lumazine. 5-Amino-6-(1-D-ribitylamino)uracil + L-3,4-Dihydroxybutan-2-one 4-phosphate <=> 6,7-Dimethyl-8-(D-ribityl)lumazine + 2 H2O + Orthophosphate (R04457, EC 2.5.1.78). Catalysed by 6,7-dimethyl-8-ribityllumazine synthase: IM660_02675.
(7) 6,7-Dimethyl-8-(D-ribityl)lumazine => Riboflavin. 2 6,7-Dimethyl-8-(D-ribityl)lumazine <=> Riboflavin + 5-Amino-6-(1-D-ribitylamino)uracil (R00066, EC 2.5.1.9). Catalysed by riboflavin synthase: IM660_02665.
(8) Riboflavin => FMN. ATP + Riboflavin <=> ADP + FMN (R00549, EC 2.7.1.26). Catalysed by riboflavin kinase / FMN adenylyltransferase: IM660_07615.
(9) FMN => FAD. ATP + FMN <=> Diphosphate + FAD (R00161, EC 2.7.7.2). Catalysed by riboflavin kinase / FMN adenylyltransferase: IM660_07615.

[Further reactions]
* FMN => Reduced FMN. Reduced FMN + NADP+ <=> FMN + NADPH + H+ (R05706, EC 1.5.1.38). Catalysed by FMN reductase: IM660_11115.

[Compounds on the reference map, across all species]
FAD; GTP; FMN; D-Ribulose 5-phosphate; Dimethylallyl diphosphate; Riboflavin; Ribitol; Reduced riboflavin; 5-Amino-6-(5'-phosphoribosylamino)uracil; 2,5-Diamino-6-(5-phospho-D-ribosylamino)pyrimidin-4(3H)-one; FADH2; Prenol; Lumichrome; Reduced FMN; Dimethylbenzimidazole; 6,7-Dimethyl-8-(D-ribityl)lumazine; 5-Amino-6-(5'-phospho-D-ribitylamino)uracil; 5-Amino-6-(1-D-ribitylamino)uracil; 7-Hydroxy-6-methyl-8-ribityllumazine; L-3,4-Dihydroxybutan-2-one 4-phosphate; 2-Amino-5-formylamino-6-(5-phospho-D-ribosylamino)pyrimidin-4(3H)-one; 2,5-Diamino-6-(5-phospho-D-ribitylamino)pyrimidin-4(3H)-one; Dimethylallyl phosphate; Prenylated FMNH2

[Related pathways]
* Pentose phosphate pathway; Pentose and glucuronate interconversions; Purine metabolism; Porphyrin metabolism; Terpenoid backbone biosynthesis
